One subsystem of EMBL GEMs Novosphingobium pentaromativorans US6 1, a genome-scale metabolic model of Novosphingobium pentaromativorans US6 1: 20 reactions and 16 genes.
The model file names no subsystems; reactions are grouped by the subsystem or pathway that their identifiers have in BiGG, VMH, KEGG or MetaCyc, so a group may be only a fragment of its pathway.

reaction | equation | compartment | EC | gene rule | PMID
3-hydroxyisobutyryl-CoA hydrolase | H2O + (S)-3-Hydroxyisobutyryl-CoA => CoA + H+ + 3-Hydroxy-2-methylpropanoate | cytosol | 3.1.2.4 | - | -
3-hydroxyisobutyrate dehydrogenase | NAD+ + 3-Hydroxy-2-methylpropanoate => H+ + NADH + (S)-Methylmalonate semialdehyde | cytosol | 1.1.1.35 | WP_007011327.1 | -
Acetolactate synthase | H+ + 2 Pyruvate => (S)-2-Acetolactate + CO2 | cytosol | 2.2.1.6 | WP_007010977.1 and WP_038576682.1 | -
Ketol-acid reductoisomerase (2,3-dihydroxy-3-methylbutanoate) | (R)-2,3-Dihydroxy-3-methylbutanoate + NADP+ <=> (S)-2-Acetolactate + H+ + NADPH | cytosol | 1.1.1.86 | WP_007010979.1 | -
Acyl CoA dehydrogenase  isobutyryl CoA | O2 + 2 Isobutyryl-CoA => 2 H2O + 2 2-Methylprop-2-enoyl-CoA | cytosol | 1.3.99.2 | WP_007011415.1 | -
Dihydroxy-acid dehydratase (2,3-dihydroxy-3-methylbutanoate) | (R)-2,3-Dihydroxy-3-methylbutanoate => 3-Methyl-2-oxobutanoate + H2O | cytosol | 4.2.1.9 | WP_007012079.1 or WP_007014825.1 | -
2-isopropylmalate synthase | 3-Methyl-2-oxobutanoate + Acetyl-CoA + H2O => 3-Carboxy-3-hydroxy-4-methylpentanoate + CoA + H+ | cytosol | 2.3.3.13 | WP_007010983.1 | -
2-isopropylmalate hydratase | 2-Isopropylmaleate + H2O <=> 3-Carboxy-3-hydroxy-4-methylpentanoate | cytosol | 4.2.1.33 | WP_007013657.1 or (WP_007013655.1 and WP_007013657.1) or (WP_007013657.1 and WP_007014333.1) or (WP_007014332.1 and WP_007014333.1) | -
Valine dehydrogenase | H2O + NAD+ + L-Valine <=> 3-Methyl-2-oxobutanoate + H+ + NADH + Ammonium | cytosol | 1.4.1.23, 1.4.1.9 | WP_007014236.1 | -
Valine transaminase | 2-Oxoglutarate + L-Valine <=> 3-Methyl-2-oxobutanoate + L-Glutamate | cytosol | 2.6.1.6 | WP_007011353.1 | -
Isoleucine transaminase | 2-Oxoglutarate + L-Isoleucine <=> (S)-3-Methyl-2-oxopentanoate + L-Glutamate | cytosol | 2.6.1.42 | WP_007011353.1 | -
Leucine transaminase | 2-Oxoglutarate + L-Leucine <=> 4-Methyl-2-oxopentanoate + L-Glutamate | cytosol | 2.6.1.67 | WP_007011353.1 | -
L leucine dehydrogenase | H2O + L-Leucine + NAD+ <=> 4-Methyl-2-oxopentanoate + H+ + NADH + Ammonium | cytosol | 1.4.1.9 | WP_007014236.1 | -
3-isopropylmalate dehydrogenase | 3-Carboxy-2-hydroxy-4-methylpentanoate + NAD+ => 3-Carboxy-4-methyl-2-oxopentanoate + H+ + NADH | cytosol | 1.1.1.85 | WP_007011345.1 | -
2-Oxo-4-methyl-3-carboxypentanoate decarboxylation | 3-Carboxy-4-methyl-2-oxopentanoate + H+ => 4-Methyl-2-oxopentanoate + CO2 | cytosol | 1.1.1.85 | none (spontaneous) | -
3-isopropylmalate dehydratase | 3-Carboxy-2-hydroxy-4-methylpentanoate <=> 2-Isopropylmaleate + H2O | cytosol | 4.2.1.33 | WP_007013657.1 or (WP_007013655.1 and WP_007013657.1) or (WP_007013657.1 and WP_007014333.1) or (WP_007014332.1 and WP_007014333.1) | -
L-threonine deaminase | L-Threonine => 2-Oxobutanoate + Ammonium | cytosol | 4.3.1.19 | WP_007013113.1 | -
2-aceto-2-hydroxybutanoate synthase | 2-Oxobutanoate + H+ + Pyruvate => (S)-2-Aceto-2-hydroxybutanoate + CO2 | cytosol | 2.2.1.6 | WP_007010977.1 and WP_038576682.1 | -
Ketol-acid reductoisomerase (2-Acetolactate) | (S)-2-Aceto-2-hydroxybutanoate + H+ + NADPH <=> (R)-2,3-Dihydroxy-3-methylpentanoate + NADP+ | cytosol | 1.1.1.86 | WP_007010979.1 | -
Dihydroxy-acid dehydratase (2,3-dihydroxy-3-methylpentanoate) | (R)-2,3-Dihydroxy-3-methylpentanoate => (S)-3-Methyl-2-oxopentanoate + H2O | cytosol | 4.2.1.9 | WP_007012079.1 or WP_007014825.1 | -

Genes: WP_007010977.1, WP_038576682.1, WP_007011415.1, WP_007012079.1, WP_007014825.1, WP_007011327.1, WP_007011353.1, WP_007011345.1, WP_007013657.1, WP_007013655.1, WP_007014333.1, WP_007014332.1, WP_007010983.1, WP_007010979.1, WP_007014236.1, WP_007013113.1

Subsystem: Valine, leucine, and isoleucine metabolism